Organism: Ostreococcus tauri. Proteins placed by automatic annotation (unreviewed entries).

Sub-pathway: 4-methyl-5-(2-phosphoethyl)-thiazole from 5-(2-hydroxyethyl)-4-methylthiazole
Step 1 of 1: hydroxyethylthiazole kinase (EC 2.7.1.50). Genes: OT_ostta12g00960 (Q00Y56)
  5-(2-hydroxyethyl)-4-methylthiazole + ATP = 4-methyl-5-(2-phosphooxyethyl)-thiazole + ADP + H(+) [RHEA:24212]

Sub-pathway: thiamine phosphate from 4-amino-2-methyl-5-diphosphomethylpyrimidine and 4-methyl-5-(2-phosphoethyl)-thiazole
Step 1 of 1: thiamine phosphate synthase (EC 2.5.1.3). Genes: OT_ostta12g00900 (A0A090N4G2)
  2-(2-carboxy-4-methylthiazol-5-yl)ethyl phosphate + 4-amino-2-methyl-5-(diphosphooxymethyl)pyrimidine + 2 H(+) = thiamine phosphate + CO2 + diphosphate [RHEA:47848]
  2-[(2R,5Z)-2-carboxy-4-methylthiazol-5(2H)-ylidene]ethyl phosphate + 4-amino-2-methyl-5-(diphosphooxymethyl)pyrimidine + 2 H(+) = thiamine phosphate + CO2 + diphosphate [RHEA:47844]
  4-methyl-5-(2-phosphooxyethyl)-thiazole + 4-amino-2-methyl-5-(diphosphooxymethyl)pyrimidine + H(+) = thiamine phosphate + diphosphate [RHEA:22328]

Pathway: thiamine diphosphate biosynthesis (cofactor biosynthesis) in Ostreococcus tauri.
